A KEGG organism pathway
Organism: Desulforhopalus glucosivorans 52FAK
Projected from a reference pathway through KEGG orthologs, so not all of it need apply to this organism.
Only part of this genome's gene assignments is listed here.

## Reactions
D-Tagatose 6-phosphate <=> D-Tagatose 1,6-bisphosphate. D-Tagatose 6-phosphate + ATP <=> D-Tagatose 1,6-bisphosphate + ADP (R03236, EC 2.7.1.11). Catalysed by ATP-dependent phosphofructokinase / diphosphate-dependent phosphofructokinase: pfk-1 (LA52FAK_26720).

This pathway is Galactose metabolism - Desulforhopalus glucosivorans 52FAK.
KEGG pathway dgl00052
Class: Metabolism > Carbohydrate metabolism
